UMP biosynthesis via salvage pathway in Janthinobacterium agaricidamnosum

Class: Pyrimidine metabolism. Proteins placed by automatic annotation (unreviewed entries).

Sub-pathway: UMP from uracil
Step 1 of 1: uracil phosphoribosyltransferase (EC 2.4.2.9). Genes: upp (D9M09_15030, A0A3G2EBN7)
  UMP + diphosphate = 5-phospho-alpha-D-ribose 1-diphosphate + uracil [RHEA:13017]

Sub-pathway: UMP from uridine
Step 1 of 1: uridine/cytidine kinase (EC 2.7.1.48). Genes: udk (D9M09_08500, A0A3G2E8K5)
  cytidine + ATP = CMP + ADP + H(+) [RHEA:24674]
  uridine + ATP = UMP + ADP + H(+) [RHEA:16825]
